Protein homeostasis > ubiquitin-proteasome system > 26S proteasome > 20S core particle > assembly > PAC3-PAC4 assembly chaperone dimer > component PAC4
Lotus japonicus, MapMan bin assignment (MapMan store resource 543)

Identifier: 19.2.5.1.3.2.2
Parent bin: Protein homeostasis > ubiquitin-proteasome system > 26S proteasome > 20S core particle > assembly > PAC3-PAC4 assembly chaperone dimer

Genes assigned to this bin (1):
- lotjagi6g1v0216900
